Organism: Lachnotalea glycerini. Proteins placed by automatic annotation (unreviewed entries).

Sub-pathway: sirohydrochlorin from precorrin-2
Step 1 of 1: precorrin-2 dehydrogenase (EC 1.3.1.76). Genes: CG710_009475 (A0A255IHJ8)
  precorrin-2 + NAD(+) = sirohydrochlorin + NADH + 2 H(+) [RHEA:15613]

Pathway: siroheme biosynthesis (porphyrin-containing compound metabolism) in Lachnotalea glycerini.
